Pathway: C5-Branched dibasic acid metabolism - Luteibacter pinisoli
KEGG pathway lpy00660
Organism: Luteibacter pinisoli (Prokaryotes > Bacteria > other Gammaproteobacteria > Luteibacter)
Projected from a reference pathway through KEGG orthologs, so not all of it need apply to this organism.
Class: Metabolism > Carbohydrate metabolism

## Isoleucine biosynthesis, pyruvate => 2-oxobutanoate (module M00535, partly present)
(1) Pyruvate => (R)-2-Methylmalate. Reaction R07399. No gene is listed for this step.
(2) (R)-2-Methylmalate <=> 2-Methylmaleate. (R)-2-Methylmalate <=> 2-Methylmaleate + H2O (R03896, EC 4.2.1.35). Catalysed by 3-isopropylmalate/(R)-2-methylmalate dehydratase large subunit: leuC (FIV34_19485); 3-isopropylmalate/(R)-2-methylmalate dehydratase small subunit: leuD (FIV34_19490).
(3) 2-Methylmaleate <=> D-erythro-3-Methylmalate. 2-Methylmaleate + H2O <=> D-erythro-3-Methylmalate (R03898, EC 4.2.1.35). Catalysed by 3-isopropylmalate/(R)-2-methylmalate dehydratase large subunit: leuC; 3-isopropylmalate/(R)-2-methylmalate dehydratase small subunit: leuD.
(4) D-erythro-3-Methylmalate <=> 2-Oxobutanoate. 2-Oxobutanoate + CO2 + NADH + H+ <=> D-erythro-3-Methylmalate + NAD+ (R00994, EC 1.1.1.85). Catalysed by 3-isopropylmalate dehydrogenase: leuB (FIV34_19495).

## Further reactions
* Pyruvate => Parapyruvate. Parapyruvate <=> 2 Pyruvate (R00008, EC 4.1.3.17). Catalysed by 4-hydroxy-4-methyl-2-oxoglutarate aldolase: ligK (FIV34_03350).
* Pyruvate => (S)-2-Acetolactate. (S)-2-Acetolactate + CO2 <=> 2 Pyruvate (R00226, EC 2.2.1.6). Catalysed by acetolactate synthase I/II/III large subunit: ilvB (FIV34_19510); acetolactate synthase I/III small subunit: ilvN (FIV34_19515).
* Itaconate <=> Itaconyl-CoA. ATP + Itaconate + CoA <=> ADP + Orthophosphate + Itaconyl-CoA (R02404, EC 6.2.1.5). Catalysed by succinyl-CoA synthetase alpha subunit: sucD (FIV34_17170); succinyl-CoA synthetase beta subunit: sucC (FIV34_17175).
